A KEGG organism pathway
Organism: Candidatus Francisella endociliophora (Prokaryotes > Bacteria > other Gammaproteobacteria > Francisella)
Derived from the reference map by orthology, which does not show that the pathway is active here.
Only part of this genome's gene assignments is listed here.

Reactions:
L-Selenomethionine => Selenomethionyl-tRNA(Met). ATP + L-Selenomethionine + tRNA(Met) <=> AMP + Diphosphate + Selenomethionyl-tRNA(Met) (R04773, EC 6.1.1.10). Catalysed by methionyl-tRNA synthetase: metG (LO80_04180).

This pathway is Selenocompound metabolism - Candidatus Francisella endociliophora.
KEGG pathway frf00450
Class: Metabolism > Metabolism of other amino acids
